Pathway: Virion - Human immunodeficiency virus - Nannospalax galili (Upper Galilee mountains blind mole rat)
KEGG pathway ngi03260
Organism: Nannospalax galili (Upper Galilee mountains blind mole rat) (Eukaryotes > Animals > Mammals > Rodents)
Projected from a reference pathway through KEGG orthologs, so not all of it need apply to this organism.
Class: Genetic Information Processing > Information processing in viruses

Genes
* Ccr5 (103728841): C-C motif chemokine receptor 5 [K04180]
* Cxcr4 (103734615): C-X-C motif chemokine receptor 4 [K04189]
* Cd4 (103727506): CD4 molecule [K06454]
* 103726531: CD209 antigen-like protein B [K06563]
* 103726532: CD209 antigen-like protein C [K06563]
* 103726535: CD209 antigen-like protein A [K06563]
* 103743328: CD209 antigen-like protein D [K06563]
* 103743330: CD209 antigen-like protein E [K06563]
* 103743331: CD209 antigen-like protein A [K06563]
